Polypeptide chain elongation in Micromonospora carbonacea

Class: Protein biosynthesis. Proteins placed by automatic annotation (unreviewed entries).

Other members. Genes: efp (GA0070563_11889, A0A1C5ASX4)
